Fatty acid biosynthesis in Phaeoacremonium minimum UCRPA7

Class: Lipid metabolism. Proteins placed by automatic annotation (unreviewed entries).

Member: very-long-chain (3R)-3-hydroxyacyl-CoA dehydratase (EC 4.2.1.134). Genes: UCRPA7_2257 (R8BSF0)
  a very-long-chain (3R)-3-hydroxyacyl-CoA = a very-long-chain (2E)-enoyl-CoA + H2O [RHEA:45812]
Member: very-long-chain 3-oxoacyl-CoA reductase (EC 1.1.1.330). Genes: UCRPA7_7788 (R8BBR1), UCRPA7_6615 (R8BEW3)
  a very-long-chain (3R)-3-hydroxyacyl-CoA + NADP(+) = a very-long-chain 3-oxoacyl-CoA + NADPH + H(+) [RHEA:48680]
